Gluconeogenesis in Metschnikowia aff. pulcherrima

Class: Carbohydrate biosynthesis. Proteins placed by automatic annotation (unreviewed entries).

Member: triose-phosphate isomerase (EC 5.3.1.1). Genes: MPUL0D02170 (METSCH_D02170, A0A4P6XTF5)
  D-glyceraldehyde 3-phosphate = dihydroxyacetone phosphate [RHEA:18585]
Member: phosphoenolpyruvate carboxykinase (ATP) (EC 4.1.1.49). Genes: MPUL0A14230 (METSCH_A14230, A0A4P6XKU1)
  oxaloacetate + ATP = phosphoenolpyruvate + ADP + CO2 [RHEA:18617]
Member: pyruvate carboxylase (EC 6.4.1.1). Genes: MPUL0D05280 (METSCH_D05280, A0A4P6XRS0)
  hydrogencarbonate + pyruvate + ATP = oxaloacetate + ADP + phosphate + H(+) [RHEA:20844]
